Regulation of beta-cell development

Organism: Drosophila melanogaster
Source: Reactome R-DME-186712; GO: endocrine pancreas development (GO:0031018)

Inferred computationally, by protein orthology, from the curated human pathway; names of forms and residue numbers follow that pathway's proteins.

Part of: Developmental Biology
Contains the pathways:
- Regulation of gene expression in beta cells

PMID: 15298336, 12591178, 18094957, 11575290

Participating genes (sub-pathways included) (2): Akt, foxo